One subsystem of EMBL GEMs Devosia limi DSM 17137, a genome-scale metabolic model of Devosia limi DSM 17137: 3 reactions and 2 genes.
The model file names no subsystems; reactions are grouped by the subsystem or pathway that their identifiers have in BiGG, VMH, KEGG or MetaCyc, so a group may be only a fragment of its pathway.

reaction | equation | compartment | EC | gene rule | PMID
Dihydropyrimidinase (5,6-dihydrouracil) | 5,6-dihydrouracil + H2O => H+ + N-Carbamoyl-beta-alanine | cytosol | 3.5.2.2 | - | -
B-ureidopropionase | 2 H+ + H2O + N-Carbamoyl-beta-alanine => Beta-Alanine + CO2 + Ammonium | cytosol | 3.5.1.6 | WP_046137052.1 | -
Dihydrouracil dehydrogenase (NADP) | 5,6-dihydrouracil + Nicotinamide adenine dinucleotide phosphate <=> H+ + Nicotinamide adenine dinucleotide phosphate - reduced + Uracil | cytosol | 1.3.1.2 | WP_046137058.1 | -

Genes: WP_046137058.1, WP_046137052.1

Subsystem: Pyrimidine catabolism